Porphyrin and chlorophyll metabolism in unclassified Clostridiales 4 (metagenomic species pangenome msp_0699)
Subsystem of Gut microbiome atlas model msp_0699, a genome-scale metabolic model of unclassified Clostridiales 4 (metagenomic species pangenome msp_0699). It holds 15 reactions.
The model file names no subsystems; reactions are grouped by the subsystem or pathway that their identifiers have in BiGG, VMH, KEGG or MetaCyc, so a group may be only a fragment of its pathway.

reaction | equation | compartment | EC | gene rule | PMID
5-Aminolevulinate hydro-lyase(adding 5-aminolevulinate and | 2 5-Aminolevulinate -> 2 H2O + H+ + Porphobilinogen | cytosol | 4.2.1.24 | - | -
Porphobilinogen ammonia-lyase (polymerizing) | H2O + 4 Porphobilinogen -> 4 NH3 + Hydroxymethylbilane | cytosol | 2.5.1.61, 4.3.1.8 | - | -
Hydroxymethylbilane hydro-lyase(cyclizing) | Hydroxymethylbilane <-> H2O + UroporphyrinogenIII | cytosol | 4.2.1.75 | - | -
Protoporphyrin ferro-lyase | Protoporphyrin + Fe2+ -> Heme + 2 H+ | cytosol | 4.99.1.1 | - | -
(S)-4-Amino-5-oxopentanoate 4,5-aminomutase | 5-Aminolevulinate <-> L-Glutamate1-semialdehyde | cytosol | 5.4.3.8 | - | -
L-glutamate-semialdehyde: NADP+ | NADPH + H+ + L-Glutamyl-tRNA-Glu <-> NADP + L-Glutamate1-semialdehyde + tRNA-Glu | cytosol | 1.2.1.70 | - | -
L-Glutamate:tRNA(Glu) ligase (AMP-forming) | ATP + L-Glutamate + H+ + tRNA-Glu -> PPi + AMP + L-Glutamyl-tRNA-Glu | cytosol | 6.1.1.17, 6.1.1.24 | - | -
Coproporphyrinogen:oxygen oxidoreductase(decarboxylating) | O2 + 2 H+ + CoproporphyrinogenIII -> 2 H2O + 2 CO2 + ProtoporphyrinogenIX | cytosol | 1.3.3.3 | - | -
coproporphyrinogen-III:S-adenosyl-L-methionine | 2 S-Adenosyl-L-methionine + CoproporphyrinogenIII <-> 2 CO2 + 2 L-Methionine + ProtoporphyrinogenIX + 2 5'-Deoxyadenosine | cytosol | 1.3.99.22 | - | -
Nicotinate-nucleotide:dimethylbenzimidazole | Nicotinate ribonucleotide + Dimethylbenzimidazole <-> H+ + Niacin + alpha-Ribazole 5'-phosphate | cytosol | 2.4.2.21 | - | -
sirohydrochlorin cobalt-lyase | Cobalt-precorrin 2 -> 2 H+ + Co2+ + Sirohydrochlorin | cytosol | 4.99.1.3 | - | -
rxn07587 | S-Adenosyl-homocysteine + H+ + Cobalt-precorrin 6 -> S-Adenosyl-L-methionine + Cobalt-precorrin 5B | cytosol | 2.1.1.195 | - | -
cob(I)alamin adenosyltransferase | ATP + Cbl <-> Calomide + Triphosphate | cytosol | 2.5.1.17 | - | -
ATP:cob(I)yrinic acid-a,c-diamide Cobeta-adenosyltransferase | Triphosphate + Adenosyl cobyrinate diamide -> ATP + Cob(I)yrinate diamide | cytosol | 2.5.1.17 | - | -
ATP:cobinamide Cobeta-adenosyltransferase | Triphosphate + Adenosyl cobinamide -> ATP + Cobinamide | cytosol | 2.5.1.17 | - | -